L-cysteine biosynthesis in Aromatoleum tolulyticum

Class: Amino-acid biosynthesis. Proteins placed by automatic annotation (unreviewed entries).

Sub-pathway: L-cysteine from L-serine
Step 2 of 2: cysteine synthase (EC 2.5.1.47). Genes: SAMN05421829_103300 (A0A1N6RMF3), SAMN05421829_106259 (A0A1N6VEE7)
  O-acetyl-L-serine + hydrogen sulfide = L-cysteine + acetate [RHEA:14829]
